Protein biosynthesis > mRNA quality control > NGD No-Go Decay > DOM34-HBS1 aberrant mRNA detection complex
Avicennia marina, MapMan bin assignment (PLAZA 5.0)

Identifier: 17.3.3.1
Parent bin: Protein biosynthesis > mRNA quality control > NGD No-Go Decay
Child terms with annotated genes: Protein biosynthesis > mRNA quality control > NGD No-Go Decay > DOM34-HBS1 aberrant mRNA detection complex > component DOM34/LML1 (1); Protein biosynthesis > mRNA quality control > NGD No-Go Decay > DOM34-HBS1 aberrant mRNA detection complex > GTPase component HBS1/SPL33/SKI7 (2)

Protein biosynthesis > mRNA quality control > NGD No-Go Decay > DOM34-HBS1 aberrant mRNA detection complex > component DOM34/LML1 (1):
MSTRG.9020

Protein biosynthesis > mRNA quality control > NGD No-Go Decay > DOM34-HBS1 aberrant mRNA detection complex > GTPase component HBS1/SPL33/SKI7 (2):
MSTRG.21307 MSTRG.4317
